Organism: Rattus norvegicus (translated from human by orthology)
Evidence: text mining, prediction, high-throughput screens or automatic expansion of pathway diagrams; not curated as such by hand

Text-mined or predicted regulation:
- Transcription factors without a cited paper, each regulates transcription of [this gene product]: A0A8I5ZMQ8, Egr1, Ets1, Fos, Foxa1, Foxp1, Spi1, Tal1, Tfap2c [PAZAR, DoRothEA confidence D]; A6JIQ4 [ARACNe-GTEx, ReMap, DoRothEA confidence C]; A6K2T4, A6KCI3, Cebpd, Foxk1, Foxk2, Mxi1, Mynn, Nfya, Smad5, Sp2 [ReMap, DoRothEA confidence D]; E2f4 [PAZAR, ReMap, DoRothEA confidence B]; Ep300, Gata2, Jun [ENCODE-distal]; Jund [ENCODE-distal, ENCODE-proximal]

Target: Esyt1
Identifier: A0A0G2JXJ7